Carbohydrate-active enzymes of one genome, by CAZy family (locus or protein name [GenBank protein]).
Glycoside Hydrolases (GH) in 48 proteins; GlycosylTransferases (GT) in 42 proteins; Carbohydrate Esterases (CE) in 6 proteins; Carbohydrate-Binding Modules (CBM) in 10 proteins

GH1
  FYA05_01230 [QEJ47751.1]
  FYA05_05415 [QEJ48532.1]
  FYA05_06355 [QEJ48702.1]
GH2
  FYA05_04565 (EbgA) [QEJ48374.1]
  FYA05_11895 (UidA) [QEJ49705.1]
  FYA05_18865 [QEJ50967.1]
GH3
  FYA05_14625 (NagZ) [QEJ50190.1]
  FYA05_09240 (BglX) [QEJ49232.1]
GH4
  FYA05_11295 [QEJ49592.1]
  FYA05_21935 (MelA) [QEJ51503.1]
GH8
  FYA05_02260 (BcsZ) [QEJ47940.1]
GH13
  FYA05_02035 (MalS) [QEJ47899.1]
  FYA05_13515 [QEJ49993.1]
  FYA05_10300 (AmyA) [QEJ49408.1]
  FYA05_21325 (TreC) [QEJ51388.1]
GH23
  FYA05_07115 (MltF) [QEJ48832.1]
  FYA05_14170 (EmtA) [QEJ50104.1]
  FYA05_05110 (MltC) [QEJ51632.1]
  FYA05_20525 (SltY) [QEJ51250.1]
GH23+CBM50+CBM50
  FYA05_19420 (MltD) [QEJ51050.1]
GH24
  FYA05_12230 [QEJ49764.1]
  FYA05_17790 [QEJ50770.1]
GH25
  FYA05_09390 [QEJ49260.1]
GH31
  FYA05_01580 (YicI) [QEJ47814.1]
  FYA05_00450 (YihQ) [QEJ47617.1]
GH37
  FYA05_14150 [QEJ50100.1]
  FYA05_02320 (TreF) [QEJ47952.1]
GH38
  FYA05_16895 (MngB) [QEJ50612.1]
GH43+CBM91
  FYA05_19060 [QEJ50991.1]
GH63
  FYA05_04545 [QEJ48370.1]
GH65
  FYA05_13480 (YcjT) [QEJ49986.1]
GH73
  FYA05_14750 (FlgJ) [QEJ50214.1]
GH77
  FYA05_02845 (MalQ) [QEJ48052.1]
GH102
  FYA05_05860 (MltA) [QEJ48609.1]
GH103
  FYA05_06430 (MltB) [QEJ48717.1]
GH104
  FYA05_16485 [QEJ50542.1]
GH186
  FYA05_14910 (MdoG) [QEJ51714.1]
  FYA05_12920 [QEJ49887.1]
GHnc
  FYA05_02040 [QEJ47900.1]
  FYA05_05640 [QEJ48571.1]
  FYA05_22760 [QEJ51801.1]
  FYA05_22845 [QEJ51816.1]
  FYA05_14675 (YceG) [QEJ50200.1]
GT2
  FYA05_09635 (WcaE) [QEJ49302.1]
  FYA05_14905 (MdoH) [QEJ50245.1]
  FYA05_09615 (WcaA) [QEJ49298.1]
  FYA05_02250 (BcsA) [QEJ47938.1]
  FYA05_01785 (WaaH) [QEJ47853.1]
  FYA05_15045 (PgaC) [QEJ50267.1]
  FYA05_08630 (ArnC) [QEJ49118.1]
  FYA05_18775 [QEJ50951.1]
GT4
  FYA05_01705 (RfaG) [QEJ47837.1]
  FYA05_09660 (WcaI) [QEJ49306.1]
  FYA05_01720 (WaaB) [QEJ47840.1]
  FYA05_09690 (WcaL) [QEJ49312.1]
  FYA05_09750 [QEJ49322.1]
GT5
  FYA05_02785 (GlgA) [QEJ48041.1]
GT8
  FYA05_01725 (WaaO) [QEJ47841.1]
  FYA05_01730 (RfaJ) [QEJ47842.1]
GT9
  FYA05_01755 (RfaC) [QEJ47847.1]
  FYA05_01700 (RfaQ) [QEJ47836.1]
  FYA05_01745 [QEJ47845.1]
  FYA05_01760 (RfaF) [QEJ47848.1]
GT19
  FYA05_19570 (LpxB) [QEJ51074.1]
GT20
  FYA05_10460 (OtsA) [QEJ49436.1]
GT26
  FYA05_00870 (RffM) [QEJ47689.1]
GT28
  FYA05_20025 (MurG) [QEJ51161.1]
GT30
  FYA05_01695 [QEJ47835.1]
GT35
  FYA05_02790 [QEJ48042.1]
  FYA05_02840 (MalP) [QEJ48051.1]
GT51
  FYA05_02945 (MrcA) [QEJ48072.1]
  FYA05_03915 (MtgA) [QEJ48251.1]
  FYA05_07310 (PbpC) [QEJ48870.1]
  FYA05_19740 (MrcB) [QEJ51106.1]
GT56
  FYA05_00880 (RffT) [QEJ47691.1]
GT73
  FYA05_01740 (WaaZ) [QEJ47844.1]
GT83
  FYA05_08615 (ArnT) [QEJ49115.1]
GT113
  FYA05_09740 (WbbI) [QEJ51662.1]
GT119
  FYA05_17375 (MrdB) [QEJ50692.1]
  FYA05_20030 (FtsW) [QEJ51162.1]
GT120
  FYA05_00875 (WzyE) [QEJ47690.1]
GT121
  FYA05_01750 [QEJ47846.1]
GT131
  FYA05_09735 (WzY) [QEJ49320.1]
GTnc
  FYA05_09625 (WcaC) [QEJ49300.1]
  FYA05_17710 (NrfB) [QEJ50756.1]
CE4+GH153
  FYA05_15040 (PgaB) [QEJ50266.1]
CE8
  FYA05_16680 [QEJ50577.1]
CE9
  FYA05_17185 (NagA) [QEJ50661.1]
CE11
  FYA05_19995 (LpxC) [QEJ51155.1]
CEnc
  FYA05_11300 (ChbG) [QEJ49593.1]
  FYA05_20955 [QEJ51327.1]
CBM5+CBM5+CBM5+CBM5+CBM5+GH18
  FYA05_03255 (ChiA) [QEJ48132.1]
CBM34+GH13
  FYA05_18580 (MalZ) [QEJ50916.1]
CBM48+GH13
  FYA05_02775 (GlgX) [QEJ48039.1]
  FYA05_02770 (GlgB) [QEJ48038.1]
CBM50
  FYA05_10660 (MepM) [QEJ49473.1]
  FYA05_06605 (KbP) [QEJ48746.1]
  FYA05_05600 [QEJ48568.1]
  FYA05_06220 (NlpD) [QEJ48677.1]

This is Escherichia coli O16:H48 PG20180050.